# Amino sugar and nucleotide sugar metabolism - Phocaeicola salanitronis
KEGG pathway bsa00520
Organism: Phocaeicola salanitronis (Prokaryotes > Bacteria > Bacteroidota > Phocaeicola)
Projected from a reference pathway through KEGG orthologs, so not all of it need apply to this organism.
Class: Metabolism > Carbohydrate metabolism

## GDP-Man biosynthesis, Fru-6P => GDP-Man (module M01000, complete in this genome)
(1) D-Fructose 6-phosphate <=> D-Mannose 6-phosphate. D-Mannose 6-phosphate <=> D-Fructose 6-phosphate (R00772, EC 5.3.1.8). Catalysed by mannose-6-phosphate isomerase: Bacsa_2594.
(2) D-Mannose 6-phosphate <=> D-Mannose 1-phosphate (R01818, EC 5.4.2.8). Catalysed by phosphomannomutase: Bacsa_0242.
(3) D-Mannose 1-phosphate <=> GDP-mannose. GTP + D-Mannose 1-phosphate <=> Diphosphate + GDP-mannose (R00885, EC 2.7.7.13). Catalysed by mannose-1-phosphate guanylyltransferase: Bacsa_2211, Bacsa_2997.

## UDP-Galf biosynthesis, UDP-Glc => UDP-Galf (module M01004, complete in this genome)
(1) UDP-glucose <=> UDP-alpha-D-galactose (R00291, EC 5.1.3.2). Catalysed by UDP-glucose 4-epimerase: Bacsa_2810.
(2) UDP-alpha-D-galactose <=> UDP-alpha-D-galactofuranose (R00505, EC 5.4.99.9). Catalysed by UDP-galactopyranose mutase: Bacsa_1195, Bacsa_2640.

## GDP-L-Fuc biosynthesis, L-Fuc => GDP-L-Fuc (module M01001, complete in this genome)
(1) L-Fucose => L-Fucose 1-phosphate. ATP + L-Fucose <=> ADP + L-Fucose 1-phosphate (R03161, EC 2.7.1.52). Catalysed by fucokinase / fucose-1-phosphate guanylyltransferase: Bacsa_0234.
(2) L-Fucose 1-phosphate <=> GDP-L-fucose. GTP + L-Fucose 1-phosphate <=> Diphosphate + GDP-L-fucose (R01951, EC 2.7.7.30). Catalysed by fucokinase / fucose-1-phosphate guanylyltransferase: Bacsa_0234.

## UDP-MurNAc biosynthesis, Fru-6P => UDP-MurNAc (module M00995, partly present)
(1) D-Fructose 6-phosphate => D-Glucosamine 6-phosphate. L-Glutamine + D-Fructose 6-phosphate <=> L-Glutamate + D-Glucosamine 6-phosphate (R00768, EC 2.6.1.16). Catalysed by glutamine---fructose-6-phosphate transaminase (isomerizing): Bacsa_0691.
(2) D-Glucosamine 6-phosphate <=> alpha-D-Glucosamine 1-phosphate. Reaction R02060. No gene is listed for this step.
(3) alpha-D-Glucosamine 1-phosphate => N-Acetyl-alpha-D-glucosamine 1-phosphate. Reaction R05332. No gene is listed for this step.
(4) N-Acetyl-alpha-D-glucosamine 1-phosphate => UDP-N-acetyl-alpha-D-glucosamine. Reaction R00416. No gene is listed for this step.
(5) UDP-N-acetyl-alpha-D-glucosamine => UDP-N-acetyl-3-(1-carboxyvinyl)-D-glucosamine. Phosphoenolpyruvate + UDP-N-acetyl-alpha-D-glucosamine <=> UDP-N-acetyl-3-(1-carboxyvinyl)-D-glucosamine + Orthophosphate (R00660, EC 2.5.1.7). Catalysed by UDP-N-acetylglucosamine 1-carboxyvinyltransferase: Bacsa_1461.
(6) UDP-N-acetyl-3-(1-carboxyvinyl)-D-glucosamine => UDP-N-acetylmuramate. UDP-N-acetylmuramate + NAD+ <=> UDP-N-acetyl-3-(1-carboxyvinyl)-D-glucosamine + NADH + H+ (R03191, EC 1.3.1.98). Catalysed by UDP-N-acetylmuramate dehydrogenase: Bacsa_0989, Bacsa_2752. Alternatively: UDP-N-acetylmuramate + NADP+ <=> UDP-N-acetyl-3-(1-carboxyvinyl)-D-glucosamine + NADPH + H+ (R03192, EC 1.3.1.98). Catalysed by UDP-N-acetylmuramate dehydrogenase: Bacsa_0989, Bacsa_2752.

## UDP-Glc biosynthesis, Glc => UDP-Glc (module M00549, partly present)
(1) alpha-D-Glucose => alpha-D-Glucose 6-phosphate. ATP + alpha-D-Glucose <=> ADP + alpha-D-Glucose 6-phosphate (R01786, EC 2.7.1.2). Catalysed by glucokinase: Bacsa_3062.
(2) alpha-D-Glucose 6-phosphate <=> D-Glucose 1-phosphate. D-Glucose 1-phosphate <=> alpha-D-Glucose 6-phosphate (R00959, EC 5.4.2.2). Catalysed by phosphoglucomutase: Bacsa_0861.
(3) D-Glucose 1-phosphate <=> UDP-glucose. Reaction R00289. No gene is listed for this step.

## Further reactions
* N-Acetylmuramic acid alpha-1-phosphate => UDP-N-acetylmuramate. N-Acetylmuramic acid alpha-1-phosphate + UTP <=> UDP-N-acetylmuramate + Diphosphate (R11025, EC 2.7.7.99). Catalysed by N-acetyl-alpha-D-muramate 1-phosphate uridylyltransferase: Bacsa_0022.
* UDP-glucose => UDP-glucuronate. UDP-glucose + H2O + 2 NAD+ <=> UDP-glucuronate + 2 NADH + 2 H+ (R00286, EC 1.1.1.22). Catalysed by UDPglucose 6-dehydrogenase: Bacsa_0237, Bacsa_3452.
* alpha-D-Galactose => alpha-D-Galactose 1-phosphate. ATP + alpha-D-Galactose <=> ADP + alpha-D-Galactose 1-phosphate (R01092, EC 2.7.1.6). Catalysed by galactokinase: Bacsa_0920.
* D-Glucosamine 6-phosphate => D-Fructose 6-phosphate. D-Glucosamine 6-phosphate + H2O <=> D-Fructose 6-phosphate + Ammonia (R00765, EC 3.5.99.6). Catalysed by glucosamine-6-phosphate deaminase: Bacsa_2236, Bacsa_3015, Bacsa_3016.
* alpha-D-Glucose 6-phosphate <=> beta-D-Fructose 6-phosphate (R02740, EC 5.3.1.9). Catalysed by glucose-6-phosphate isomerase: Bacsa_0190.
* alpha-D-Glucose 6-phosphate <=> D-Fructose 6-phosphate (R13199, EC 5.3.1.9). Catalysed by glucose-6-phosphate isomerase: Bacsa_0190.
* D-Glucose 1-phosphate => dTDP-glucose. dTTP + D-Glucose 1-phosphate <=> Diphosphate + dTDP-glucose (R02328, EC 2.7.7.24). Catalysed by glucose-1-phosphate thymidylyltransferase: Bacsa_0253.
* 1,4-beta-D-Xylan => D-Xylose. D-Xylose + 1,4-beta-D-Xylan <=> 1,4-beta-D-Xylan + H2O (R01433, EC 3.2.1.37). Catalysed by xylan 1,4-beta-xylosidase: Bacsa_0690, Bacsa_0891, Bacsa_2805.
* UDP-L-arabinose <=> UDP-L-arabinofuranose (R09009, EC 5.4.99.9). Catalysed by UDP-galactopyranose mutase: Bacsa_1195, Bacsa_2640.
* Arabinan => L-Arabinose. Arabinan + H2O <=> Arabinan + L-Arabinose (R01762, EC 3.2.1.55). Catalysed by alpha-L-arabinofuranosidase: Bacsa_0715, Bacsa_0716; arabinoxylan arabinofuranohydrolase: Bacsa_2803.
* D-Fructose => D-Fructose 6-phosphate. ATP + D-Fructose <=> ADP + D-Fructose 6-phosphate (R00760, EC 2.7.1.4). Catalysed by fructokinase: Bacsa_2417, Bacsa_2839.

## Compounds on the reference map, across all species
UDP-glucose; D-Glucose; UDP-N-acetyl-alpha-D-glucosamine; UDP-alpha-D-galactose; D-Fructose 6-phosphate; D-Fructose; GDP-mannose; D-Glucose 1-phosphate; CMP-N-acetylneuraminate; N-Acetyl-D-glucosamine; D-Mannose; UDP-glucuronate; D-Xylose; UDP-D-xylose; D-Glucuronate; UDP-N-acetyl-D-galactosamine; D-Arabinose; L-Arabinose; alpha-D-Glucose; N-Acetylneuraminate; D-Mannose 6-phosphate; GDP-L-fucose; D-Glucosamine; D-Galacturonate; D-Glucosamine 6-phosphate; N-Acetyl-D-glucosamine 6-phosphate; GDP-glucose; alpha-D-Galactose 1-phosphate; Chitin; ADP-glucose; CDP-glucose; UDP-D-galacturonate; D-Mannose 1-phosphate; N-Acetyl-D-mannosamine; alpha-D-Glucose 6-phosphate; Pectin; Chitosan; UDP-L-arabinose; GDP-D-mannuronate; alpha-D-Galactose; Ferricytochrome b5; Ferrocytochrome b5; L-Fucose; UDP-N-acetylmuramate; N-Acetyl-D-galactosamine; UDP-N-acetyl-D-mannosamine; CDP-4-dehydro-6-deoxy-D-glucose; GDP-4-dehydro-6-deoxy-D-mannose; UDP-apiose; Chitobiose; CDP-abequose; UDP-L-rhamnose; GDP-L-galactose; 1,4-beta-D-Xylan; Arabinan; N-Acetylmuramate; GDP-6-deoxy-D-talose; L-Fucose 1-phosphate; GDP-6-deoxy-D-mannose; N-Glycoloyl-neuraminate; CDP-3,6-dideoxy-D-glucose; CDP-3,6-dideoxy-D-mannose; CMP-N-glycoloylneuraminate; UDP-alpha-D-galactofuranose; beta-L-Arabinose 1-phosphate; 1-Phospho-alpha-D-galacturonate; UDP-4-dehydro-6-deoxy-D-glucose; N-Acetyl-D-mannosamine 6-phosphate; CDP-4-dehydro-3,6-dideoxy-D-glucose; N-Acetyl-alpha-D-glucosamine 1-phosphate; UDP-N-acetyl-2-amino-2-deoxy-D-glucuronate; UDP-2-acetamido-4-dehydro-2,6-dideoxyglucose; UDP-2-acetamido-4-amino-2,4,6-trideoxy-alpha-D-glucose; UDP-N-acetyl-3-(1-carboxyvinyl)-D-glucosamine; D-Glucuronate 1-phosphate; D-Glucosaminide; alpha-D-Glucosamine 1-phosphate; UDP-N-acetyl-D-mannosaminouronate; N-Acetylneuraminate 9-phosphate; D-Galactosamine 6-phosphate; UDP-6-sulfoquinovose; UDP-N-acetyl-D-galactosaminuronic acid; GDP-L-gulose; UDP-L-Ara4N; UDP-L-Ara4FN; UDP-L-Ara4O; Undecaprenyl phosphate alpha-L-Ara4FN; Undecaprenyl phosphate alpha-L-Ara4N; alpha-D-Arabinopyranose 1-phosphate; N-Acetylmuramic acid 6-phosphate; GDP-D-arabinopyranose; CDP-4-dehydro-3,6-dideoxy-D-glucose epimer; CDP-ascarylose; UDP-4-keto-rhamnose; N-Acetyl-alpha-D-galactosamine 1-phosphate; UDP-L-arabinofuranose; UDP-2,3-diacetamido-2,3-dideoxy-alpha-D-glucuronate; UDP-2,3-diacetamido-2,3-dideoxy-alpha-D-mannuronate; 1,6-Anhydro-N-acetyl-beta-muramate; UDP-2-acetamido-2,6-dideoxy-beta-L-arabino-hexos-4-ulose; UDP-4-amino-4,6-dideoxy-N-acetyl-beta-L-altrosamine; UDP-2,4-bis(acetamido)-2,4,6-trideoxy-beta-L-altropyranose; 2,4-Bis(acetamido)-2,4,6-trideoxy-beta-L-altropyranose; Pseudaminic acid; CMP-pseudaminic acid; UDP-N,N'-diacetylbacillosamine; UDP-2-acetamido-3-amino-2,3-dideoxy-alpha-D-glucuronate; UDP-2-acetamido-2-deoxy-alpha-D-ribo-hex-3-uluronate; N,N'-Diacetyllegionaminate; CMP-N,N'-diacetyllegionaminate; 2,4-Diacetamido-2,4,6-trideoxy-D-mannopyranose; GDP-4-amino-4,6-dideoxy-alpha-D-mannose; GDP-4-acetamido-4,6-dideoxy-alpha-D-mannose; 3-Deoxy-D-glycero-D-galacto-non-2-ulopyranosonate; N-Acetylmuramic acid alpha-1-phosphate; 3-Deoxy-D-glycero-D-galacto-non-2-ulopyranosonate 9-phosphate; CMP-3-deoxy-D-glycero-D-galacto-non-2-ulopyranosonate; alpha-D-Galactosamine 1-phosphate

## Modules complete in this genome
* UDP-Galf biosynthesis, UDP-Glc => UDP-Galf (M01004)
* GDP-L-Fuc biosynthesis, L-Fuc => GDP-L-Fuc (M01001)
* GDP-Man biosynthesis, Fru-6P => GDP-Man (M01000)

## Related pathways
* Glycolysis / Gluconeogenesis; Pentose and glucuronate interconversions; Fructose and mannose metabolism; Galactose metabolism; Ascorbate and aldarate metabolism; Starch and sucrose metabolism; Polyketide sugar unit biosynthesis; Acarbose and validamycin biosynthesis; Lipopolysaccharide biosynthesis; Peptidoglycan biosynthesis
